# SLITRK3
Organism: Gallus gallus

Receptors in cell-cell communication lists:
PTPRD: listed by ConnectomeDB2025; inferred from the human pair; PMID 22286174, 23345436
PTPRS (Receptor-type tyrosine-protein phosphatase S): listed by ConnectomeDB2025; inferred from the human pair; PMID 23345436